Organism: Lotus japonicus
Source: MapMan bin assignment (MapMan store resource 543)

ERF1-eRF3 aberrant mRNA detection complex (5):
lotjagi1g1v0637500, lotjagi2g1v0182000, lotjagi2g1v0218100, lotjagi4g1v0461900, lotjagi5g1v0015400

SMG1C protein kinase complex (4):
lotjagi3g1v0502700, lotjagi2g1v0449700, lotjagi6g1v0175200, lotjagi3g1v0169100

Effector protein (1):
lotjagi2g1v0417100

Co-effector protein (1):
lotjagi6g1v0212500

Co-effector protein (1):
lotjagi3g1v0336800

Effector protein (2):
lotjagi1g1v0050400, lotjagi6g1v0179400

MapMan bin: RNA processing > RNA homeostasis > NMD Nonsense-Mediated Decay
Identifier: 16.4.6
Parent bin: RNA processing > RNA homeostasis
Child terms with annotated genes: RNA processing > RNA homeostasis > NMD Nonsense-Mediated Decay > eRF1-eRF3 aberrant mRNA detection complex (5); RNA processing > RNA homeostasis > NMD Nonsense-Mediated Decay > SMG1C protein kinase complex (4); RNA processing > RNA homeostasis > NMD Nonsense-Mediated Decay > effector protein (UPF1) (1); RNA processing > RNA homeostasis > NMD Nonsense-Mediated Decay > co-effector protein (UPF2) (1); RNA processing > RNA homeostasis > NMD Nonsense-Mediated Decay > co-effector protein (UPF3) (1); RNA processing > RNA homeostasis > NMD Nonsense-Mediated Decay > effector protein (SMG7) (2)
